# D-Amino acid metabolism - Citrobacter werkmanii
KEGG pathway cwe00470
Organism: Citrobacter werkmanii (Prokaryotes > Bacteria > Enterobacteria > Citrobacter)
Genes are placed on KEGG's reference pathway by orthology. The organism may not use every step.
Class: Metabolism > Metabolism of other amino acids

## Reactions
- L-Arginine <=> D-Arginine (R00567, EC 5.1.1.10). Catalysed by amino-acid racemase: CO701_03120; amino-acid racemase: CO701_09930.
- L-Alanine <=> D-Alanine (R00401, EC 5.1.1.1). Catalysed by alanine racemase: alr (CO701_20365), alr (CO701_08510).
- D-Alanine => D-Alanyl-D-alanine. ATP + 2 D-Alanine <=> ADP + Orthophosphate + D-Alanyl-D-alanine (R01150, EC 6.3.2.4). Catalysed by D-alanine-D-alanine ligase: ddl (CO701_17945), CO701_16845.
- L-Glutamine <=> D-Glutamine (R00579, EC 5.1.1.10). Catalysed by amino-acid racemase: CO701_03120; amino-acid racemase: CO701_09930.
- D-Glutamine => D-Glutamate. D-Glutamine + H2O <=> D-Glutamate + Ammonia (R01579, EC 3.5.1.2). Catalysed by glutaminase: CO701_15185, CO701_10580.
- D-Glutamate => UDP-N-acetylmuramoyl-L-alanyl-D-glutamate. ATP + UDP-N-acetylmuramoyl-L-alanine + D-Glutamate <=> ADP + Orthophosphate + UDP-N-acetylmuramoyl-L-alanyl-D-glutamate (R02783, EC 6.3.2.9). Catalysed by UDP-N-acetylmuramoylalanine--D-glutamate ligase: CO701_17965.
- N-Acetyl-D-glutamate <=> N-Acetyl-L-glutamate (R13097, EC 5.1.1.25). Catalysed by L-Ala-D/L-Glu epimerase / N-acetyl-D-glutamate racemase: CO701_09535.
- L-Glutamate <=> D-Glutamate (R00260, EC 5.1.1.3). Catalysed by glutamate racemase: CO701_20865.
- L-Serine <=> D-Serine (R00589, EC 5.1.1.10). Catalysed by amino-acid racemase: CO701_03120; amino-acid racemase: CO701_09930.
- D-Serine <=> Pyruvate. D-Serine <=> Pyruvate + Ammonia (R00221, EC 4.3.1.18). Catalysed by D-serine dehydratase: dsdA (CO701_22240).
- L-Ornithine <=> D-Ornithine (R00672, EC 5.1.1.10). Catalysed by amino-acid racemase: CO701_03120; amino-acid racemase: CO701_09930.
- D-Phenylalanine => Phenylpyruvate. D-Phenylalanine + H2O + Quinone <=> Phenylpyruvate + Ammonia + Hydroquinone (R01374, EC 1.4.5.1). Catalysed by D-amino-acid dehydrogenase: CO701_08505.
- L-Cysteine <=> D-Cysteine (R00903, EC 5.1.1.10). Catalysed by amino-acid racemase: CO701_03120; amino-acid racemase: CO701_09930.
- D-Cysteine => Pyruvate. D-Cysteine + H2O <=> Hydrogen sulfide + Ammonia + Pyruvate (R01874, EC 4.4.1.15). Catalysed by D-cysteine desulfhydrase: CO701_13070.
- LL-2,6-Diaminoheptanedioate <=> meso-2,6-Diaminoheptanedioate (R02735, EC 5.1.1.7). Catalysed by diaminopimelate epimerase: CO701_21700.
- meso-2,6-Diaminoheptanedioate => L-Lysine. meso-2,6-Diaminoheptanedioate <=> L-Lysine + CO2 (R00451, EC 4.1.1.20). Catalysed by diaminopimelate decarboxylase: CO701_03130.
- L-Lysine <=> D-Lysine (R00460, EC 5.1.1.10). Catalysed by amino-acid racemase: CO701_03120; amino-acid racemase: CO701_09930.
